Regulon: RrC21462_p1 targets (part 1 of 2)
Species: Raphanus raphanistrum
Database: PlantRegMap
Method: promoter scan with the factor's binding motif, no further support

Genes with the motif in their promoter (2951):
RrC654_p1 RrC16733_p1 RrC3097_p2 RrC2458_p6 RrC2920_p1 RrC3979_p2 RrC3208_p1 RrC11763_p1 RrC12902_p1 RrC12468_p1 RrC5882_p1 RrC2866_p1 RrC39_p11 RrC9136_p1 RrC2121_p2 RrC598_p5 RrC36986_p1 RrC14717_p1 RrC220_p5 RrC4264_p3 RrC406_p2 RrC2596_p2 RrC6681_p2 RrC24569_p1 RrC172_p10
RrC2652_p1 RrC2707_p1 RrC17951_p2 RrC332_p1 RrC25362_p1 RrC148_p3 RrC4242_p3 RrC6409_p2 RrC20098_p1 RrC23852_p1 RrC30951_p1 RrC53544_p1 RrC4962_p2 RrC1831_p2 RrC826_p5 RrC3312_p2 RrC8734_p2 RrC2403_p1 RrC23803_p1 RrC290_p7 RrC2213_p2 RrC33203_p1 RrC10459_p2 RrC4663_p7 RrC3135_p3
RrC642_p7 RrC6374_p1 RrC25927_p1 RrC2299_p1 RrC14123_p2 RrC10075_p1 RrC2604_p2 RrC8564_p3 RrC14962_p1 RrC12488_p1 RrC20112_p2 RrC3998_p3 RrC16550_p2 RrC87_p6 RrC349_p5 RrC139_p11 RrC5079_p1 RrC2344_p4 RrC976_p2 RrC4649_p4 RrC613_p3 RrC1990_p1 RrC653_p6 RrC16451_p1 RrC12771_p1
RrC83_p12 RrC272_p10 RrC2047_p2 RrC6849_p2 RrC2871_p1 RrC6012_p1 RrC4286_p2 RrC3739_p3 RrC3913_p1 RrC354_p3 RrC361_p1 RrC15780_p1 RrC388_p5 RrC275_p1 RrC4818_p3 RrC6564_p4 RrC13073_p1 RrC11510_p1 RrC829_p1 RrC12460_p2 RrC1815_p5 RrC5638_p1 RrC4131_p2 RrC15309_p2 RrC736_p1
RrC283_p9 RrC29161_p1 RrC3933_p5 RrC13873_p1 RrC16490_p1 RrC943_p5 RrC3281_p2 RrC1005_p2 RrC13789_p1 RrC2271_p3 RrC24742_p1 RrC647_p3 RrC3242_p2 RrC160_p5 RrC555_p1 RrC14215_p2 RrC792_p6 RrC8749_p1 RrC40097_p1 RrC3747_p4 RrC938_p6 RrC2389_p1 RrC5518_p1 RrC5456_p2 RrC284_p7
RrC15281_p2 RrC111_p3 RrC370_p3 RrC98_p8 RrC174_p7 RrC248_p2 RrC1535_p2 RrC10826_p1 RrC30486_p1 RrC30762_p1 RrC2233_p3 RrC250_p3 RrC353_p3 RrC16114_p1 RrC64_p3 RrC2290_p3 RrC3796_p1 RrC11096_p1 RrC6244_p2 RrC1356_p2 RrC8759_p3 RrC5308_p2 RrC1497_p1 RrC26613_p1 RrC211_p3
RrC2632_p3 RrC1067_p5 RrC20866_p1 RrC418_p6 RrC5200_p1 RrC22121_p1 RrC1475_p4 RrC698_p2 RrC35023_p1 RrC2146_p5 RrC10438_p3 RrC11011_p1 RrC7552_p1 RrC97_p6 RrC3568_p2 RrC2615_p2 RrC2412_p4 RrC4929_p1 RrC9875_p1 RrC17733_p1 RrC482_p2 RrC2395_p2 RrC534_p6 RrC6576_p2 RrC273_p4
RrC688_p1 RrC2002_p4 RrC2906_p4 RrC4750_p2 RrC13606_p1 RrC25279_p1 RrC169_p10 RrC7589_p2 RrC444_p3 RrC1592_p1 RrC29837_p1 RrC11277_p1 RrC291_p4 RrC2907_p1 RrC8815_p1 RrC6587_p2 RrC759_p1 RrC1128_p6 RrC2041_p7 RrC6893_p1 RrC5084_p1 RrC11311_p1 RrC23067_p1 RrC8806_p3 RrC33273_p1
RrC160_p2 RrC4436_p1 RrC2117_p2 RrC3044_p1 RrC1554_p5 RrC2090_p4 RrC9302_p1 RrC850_p2 RrC3666_p4 RrC2592_p1 RrC1472_p1 RrC40_p10 RrC2650_p5 RrC11608_p2 RrC881_p5 RrC1661_p3 RrC10213_p2 RrC523_p4 RrC6071_p1 RrC28194_p1 RrC16814_p1 RrC3775_p1 RrC802_p2 RrC46523_p1 RrC11541_p2
RrC452_p8 RrC3694_p2 RrC8247_p3 RrC3541_p1 RrC1090_p1 RrC9865_p3 RrC7595_p3 RrC6184_p3 RrC18180_p1 RrC20661_p1 RrC6135_p1 RrC5086_p2 RrC700_p1 RrC34315_p1 RrC1543_p3 RrC27713_p1 RrC5013_p2 RrC1743_p6 RrC5712_p2 RrC23405_p1 RrC9267_p1 RrC1283_p5 RrC352_p2 RrC14200_p1 RrC6545_p1
RrC10108_p1 RrC9774_p2 RrC840_p7 RrC2634_p5 RrC5204_p1 RrC38716_p1 RrC116_p4 RrC8320_p3 RrC1787_p3 RrC5087_p1 RrC6770_p1 RrC908_p5 RrC3105_p3 RrC8522_p2 RrC13419_p1 RrC4673_p1 RrC1254_p1 RrC9824_p1 RrC5699_p2 RrC8294_p1 RrC16090_p1 RrC6811_p1 RrC7765_p2 RrC4505_p4 RrC740_p4
RrC2797_p5 RrC12102_p1 RrC24_p2 RrC12510_p3 RrC43_p13 RrC1743_p4 RrC14167_p3 RrC20050_p1 RrC1347_p1 RrC64_p4 RrC1230_p2 RrC2939_p2 RrC20908_p1 RrC9910_p1 RrC18805_p1 RrC300_p6 RrC991_p4 RrC2721_p4 RrC7516_p2 RrC9568_p1 RrC5034_p2 RrC32213_p1 RrC17_p10 RrC7037_p2 RrC21376_p1
RrC13851_p1 RrC6833_p1 RrC16076_p1 RrC25633_p1 RrC6818_p1 RrC6146_p3 RrC5358_p1 RrC4713_p1 RrC2116_p4 RrC3460_p2 RrC19481_p1 RrC1136_p10 RrC16194_p1 RrC3690_p2 RrC11714_p3 RrC34630_p1 RrC11914_p1 RrC1516_p5 RrC575_p10 RrC8634_p1 RrC6237_p1 RrC857_p8 RrC397_p7 RrC1121_p6 RrC2899_p4
RrC3605_p2 RrC359_p4 RrC366_p2 RrC18429_p1 RrC348_p5 RrC37965_p1 RrC18955_p1 RrC13007_p1 RrC15511_p1 RrC854_p4 RrC604_p9 RrC5408_p2 RrC3770_p1 RrC7334_p1 RrC2020_p1 RrC1583_p3 RrC421_p9 RrC21704_p1 RrC15797_p2 RrC2204_p2 RrC3569_p1 RrC10937_p1 RrC7827_p2 RrC14705_p2 RrC9319_p1
RrC2058_p3 RrC900_p1 RrC6439_p2 RrC9947_p2 RrC5657_p1 RrC5660_p1 RrC15910_p1 RrC962_p5 RrC3572_p3 RrC27884_p1 RrC48_p3 RrC8632_p1 RrC34107_p1 RrC12904_p1 RrC416_p6 RrC13350_p1 RrC4282_p1 RrC19520_p2 RrC3973_p1 RrC1352_p3 RrC10888_p2 RrC3024_p3 RrC3317_p1 RrC6984_p3 RrC3103_p3
RrC9552_p1 RrC10087_p1 RrC660_p7 RrC332_p2 RrC2744_p2 RrC397_p5 RrC9188_p1 RrC939_p1 RrC13595_p1 RrC174_p9 RrC34928_p1 RrC7731_p2 RrC1227_p2 RrC1806_p2 RrC7662_p1 RrC8378_p3 RrC138_p2 RrC1432_p5 RrC2818_p2 RrC1731_p3 RrC12266_p1 RrC12505_p1 RrC3181_p2 RrC457_p4 RrC14454_p1
RrC375_p6 RrC8140_p1 RrC725_p3 RrC1853_p7 RrC19684_p1 RrC16_p17 RrC5112_p3 RrC62919_p1 RrC5130_p1 RrC376_p4 RrC1516_p2 RrC17593_p1 RrC1427_p1 RrC27941_p1 RrC7714_p2 RrC32148_p1 RrC29922_p1 RrC36_p2 RrC13928_p1 RrC22289_p2 RrC10770_p1 RrC8785_p1 RrC2574_p1 RrC9759_p4 RrC2608_p2
RrC7303_p1 RrC25792_p1 RrC6880_p2 RrC4119_p2 RrC1317_p4 RrC3258_p2 RrC1856_p1 RrC3917_p3 RrC7034_p4 RrC4664_p1 RrC8603_p2 RrC7805_p1 RrC467_p4 RrC15545_p1 RrC9603_p1 RrC1389_p3 RrC9122_p1 RrC12367_p1 RrC116_p10 RrC3114_p4 RrC8249_p2 RrC33142_p1 RrC466_p6 RrC3415_p3 RrC6044_p1
RrC4306_p1 RrC4526_p2 RrC60_p12 RrC1095_p4 RrC781_p5 RrC19474_p1 RrC861_p5 RrC4039_p4 RrC20740_p1 RrC7787_p1 RrC3475_p4 RrC5984_p1 RrC10120_p1 RrC2015_p1 RrC359_p5 RrC14358_p1 RrC5128_p2 RrC804_p6 RrC40645_p1 RrC649_p2 RrC16972_p2 RrC15207_p1 RrC17518_p1 RrC138_p4 RrC29499_p1
RrC881_p3 RrC111_p10 RrC11141_p2 RrC12819_p1 RrC9089_p2 RrC1119_p1 RrC10257_p2 RrC4502_p1 RrC1065_p4 RrC27732_p1 RrC4_p23 RrC307_p8 RrC1124_p3 RrC4732_p1 RrC2674_p2 RrC18239_p1 RrC14257_p1 RrC8547_p2 RrC394_p7 RrC16627_p1 RrC4457_p3 RrC11302_p1 RrC173_p9 RrC538_p7 RrC1865_p1
RrC21197_p1 RrC14_p4 RrC4511_p4 RrC15742_p1 RrC4096_p3 RrC11136_p1 RrC13688_p2 RrC87_p13 RrC3402_p5 RrC2893_p3 RrC227_p2 RrC738_p4 RrC4218_p2 RrC7_p13 RrC21883_p1 RrC2546_p4 RrC4979_p3 RrC345_p2 RrC2747_p1 RrC11345_p1 RrC10665_p1 RrC4694_p2 RrC1927_p1 RrC4000_p1 RrC3515_p3
RrC2893_p2 RrC8105_p1 RrC4474_p3 RrC5521_p1 RrC1200_p2 RrC18221_p1 RrC6107_p3 RrC7261_p3 RrC295_p10 RrC4470_p1 RrC8991_p1 RrC205_p5 RrC8287_p2 RrC10034_p1 RrC29861_p1 RrC11718_p2 RrC33998_p1 RrC29_p1 RrC5156_p1 RrC11587_p2 RrC12402_p1 RrC1003_p7 RrC5125_p2 RrC9791_p2 RrC160_p3
RrC438_p4 RrC8517_p1 RrC2269_p2 RrC20018_p1 RrC4677_p1 RrC11800_p1 RrC8714_p1 RrC4523_p1 RrC16761_p1 RrC26_p6 RrC9362_p1 RrC1179_p5 RrC14446_p1 RrC1050_p7 RrC164_p6 RrC1877_p4 RrC8157_p1 RrC2796_p4 RrC9517_p1 RrC12511_p2 RrC806_p7 RrC4986_p3 RrC2970_p1 RrC27312_p1 RrC2477_p1
RrC3532_p1 RrC36998_p1 RrC4354_p1 RrC17600_p1 RrC4370_p1 RrC15658_p1 RrC16792_p2 RrC17519_p3 RrC25810_p1 RrC9212_p2 RrC1574_p3 RrC377_p10 RrC9552_p2 RrC23516_p1 RrC452_p9 RrC13052_p1 RrC1839_p3 RrC9368_p2 RrC2604_p3 RrC339_p9 RrC17458_p1 RrC1174_p3 RrC1519_p1 RrC373_p1 RrC2964_p3
RrC2823_p4 RrC1277_p2 RrC1127_p5 RrC3270_p2 RrC1525_p5 RrC4829_p1 RrC37525_p1 RrC2197_p3 RrC2432_p1 RrC648_p8 RrC674_p8 RrC742_p3 RrC460_p4 RrC3348_p1 RrC4937_p2 RrC445_p4 RrC1539_p4 RrC4483_p1 RrC25730_p1 RrC723_p6 RrC2832_p1 RrC6916_p1 RrC215_p1 RrC7096_p1 RrC14307_p1
RrC174_p4 RrC10891_p1 RrC2946_p1 RrC9317_p1 RrC1433_p2 RrC10345_p1 RrC3259_p2 RrC100_p4 RrC643_p1 RrC364_p3 RrC57_p6 RrC16915_p1 RrC15345_p1 RrC1591_p3 RrC10864_p2 RrC916_p1 RrC3826_p1 RrC1884_p6 RrC1051_p5 RrC3786_p1 RrC15555_p1 RrC2102_p4 RrC3284_p4 RrC8182_p2 RrC178_p9
RrC5167_p3 RrC1887_p3 RrC18878_p1 RrC22016_p1 RrC5175_p3 RrC8838_p1 RrC6114_p4 RrC1177_p1 RrC508_p1 RrC12898_p1 RrC139_p4 RrC3507_p4 RrC310_p5 RrC1051_p4 RrC4476_p1 RrC17665_p1 RrC734_p1 RrC5221_p2 RrC4245_p1 RrC22120_p1 RrC271_p1 RrC10401_p3 RrC6855_p3 RrC4382_p5 RrC310_p9
RrC5953_p1 RrC4891_p1 RrC6739_p1 RrC315_p8 RrC1001_p5 RrC6586_p1 RrC18161_p1 RrC1336_p2 RrC392_p5 RrC492_p9 RrC31866_p1 RrC12540_p1 RrC8827_p3 RrC4849_p1 RrC189_p3 RrC19028_p1 RrC1719_p8 RrC3715_p4 RrC24904_p1 RrC6734_p2 RrC4292_p2 RrC9718_p1 RrC4893_p1 RrC35178_p1 RrC23680_p1
RrC6303_p1 RrC1924_p6 RrC7138_p1 RrC4761_p3 RrC250_p6 RrC3067_p2 RrC1345_p2 RrC1724_p1 RrC7133_p2 RrC413_p2 RrC6884_p1 RrC6557_p2 RrC1153_p2 RrC81_p7 RrC10700_p2 RrC10480_p2 RrC3037_p1 RrC14736_p1 RrC399_p3 RrC1025_p2 RrC779_p6 RrC6612_p4 RrC15134_p2 RrC16461_p1 RrC6475_p3
RrC77_p11 RrC4137_p1 RrC3054_p1 RrC718_p3 RrC7199_p1 RrC1300_p1 RrC2613_p1 RrC3407_p2 RrC3846_p1 RrC2786_p3 RrC19227_p1 RrC7265_p2 RrC7582_p1 RrC5136_p1 RrC11656_p1 RrC47_p1 RrC1048_p3 RrC685_p6 RrC27968_p1 RrC1878_p3 RrC2_p12 RrC9389_p1 RrC7525_p2 RrC2298_p1 RrC2301_p3
RrC1962_p1 RrC14761_p2 RrC1707_p2 RrC6106_p2 RrC10239_p1 RrC2142_p2 RrC2906_p3 RrC401_p5 RrC9359_p1 RrC9429_p2 RrC1915_p3 RrC8346_p1 RrC1357_p3 RrC140_p5 RrC9094_p1 RrC5281_p1 RrC1661_p4 RrC1046_p5 RrC21780_p1 RrC2713_p5 RrC1881_p5 RrC5714_p1 RrC3959_p1 RrC14397_p1 RrC70_p12
RrC23518_p1 RrC5941_p3 RrC862_p1 RrC33718_p1 RrC36412_p1 RrC13382_p1 RrC5320_p1 RrC284_p3 RrC7463_p2 RrC7941_p3 RrC4511_p5 RrC10882_p3 RrC13825_p2 RrC1024_p1 RrC6947_p3 RrC169_p3 RrC5_p9 RrC4638_p2 RrC1252_p2 RrC22408_p1 RrC765_p5 RrC636_p4 RrC3376_p2 RrC979_p2 RrC8531_p1
RrC811_p5 RrC11858_p3 RrC418_p1 RrC23998_p1 RrC937_p8 RrC19651_p1 RrC11835_p1 RrC80_p8 RrC1789_p1 RrC8029_p3 RrC8355_p1 RrC325_p10 RrC6787_p1 RrC27284_p1 RrC5117_p3 RrC7838_p1 RrC7159_p3 RrC4193_p1 RrC8075_p2 RrC5159_p1 RrC14530_p1 RrC6027_p1 RrC1526_p3 RrC815_p2 RrC11588_p1
RrC4760_p1 RrC723_p2 RrC6601_p1 RrC4516_p1 RrC38660_p1 RrC14191_p2 RrC10_p8 RrC2727_p2 RrC18275_p1 RrC549_p2 RrC2244_p2 RrC14046_p1 RrC13641_p1 RrC718_p7 RrC632_p4 RrC13274_p2 RrC18880_p1 RrC4562_p2 RrC170_p3 RrC25_p5 RrC1400_p2 RrC155_p3 RrC5260_p2 RrC1302_p3 RrC1000_p2
RrC266_p3 RrC323_p5 RrC9598_p1 RrC1186_p2 RrC4663_p5 RrC17196_p1 RrC9026_p4 RrC6014_p2 RrC6394_p1 RrC6441_p1 RrC9410_p1 RrC1406_p2 RrC629_p6 RrC7114_p2 RrC1832_p6 RrC13861_p1 RrC13540_p1 RrC2902_p3 RrC2245_p1 RrC9048_p1 RrC6751_p2 RrC34053_p1 RrC11221_p1 RrC6865_p1 RrC13045_p1
RrC26842_p1 RrC9738_p2 RrC3356_p3 RrC1711_p2 RrC5240_p1 RrC6478_p2 RrC321_p6 RrC11292_p3 RrC21783_p1 RrC5259_p3 RrC3150_p4 RrC358_p2 RrC2562_p2 RrC322_p10 RrC867_p5 RrC7468_p2 RrC823_p6 RrC121_p4 RrC15646_p1 RrC16864_p1 RrC517_p2 RrC17794_p1 RrC6213_p2 RrC4966_p1 RrC296_p4
RrC733_p1 RrC244_p4 RrC9847_p1 RrC211_p6 RrC5132_p3 RrC29514_p1 RrC32331_p1 RrC210_p12 RrC9316_p2 RrC30956_p1 RrC4292_p1 RrC2770_p2 RrC15422_p1 RrC6933_p1 RrC18822_p1 RrC8749_p2 RrC7081_p1 RrC33994_p1 RrC13116_p1 RrC17216_p2 RrC182_p4 RrC544_p2 RrC6244_p1 RrC864_p5 RrC23650_p1
RrC5690_p1 RrC2971_p4 RrC6735_p1 RrC2506_p6 RrC6733_p2 RrC1922_p3 RrC17967_p1 RrC5085_p1 RrC4416_p4 RrC188_p7 RrC12181_p1 RrC17356_p1 RrC1656_p5 RrC3845_p1 RrC6214_p2 RrC17074_p1 RrC1198_p2 RrC7996_p3 RrC602_p4 RrC20021_p1 RrC6094_p3 RrC7687_p1 RrC8867_p1 RrC7892_p2 RrC1283_p1
RrC530_p3 RrC2_p11 RrC5282_p3 RrC1290_p5 RrC472_p6 RrC29517_p1 RrC796_p4 RrC632_p2 RrC1292_p2 RrC17019_p1 RrC5999_p1 RrC2872_p1 RrC382_p3 RrC10585_p3 RrC24124_p1 RrC2021_p3 RrC1179_p4 RrC11259_p2 RrC1942_p2 RrC2956_p2 RrC4700_p1 RrC1987_p5 RrC8917_p1 RrC1333_p5 RrC791_p1
RrC22162_p1 RrC5370_p3 RrC14010_p4 RrC9456_p2 RrC5315_p4 RrC295_p5 RrC1952_p2 RrC15946_p2 RrC6612_p5 RrC463_p3 RrC10194_p2 RrC20_p6 RrC33_p9 RrC864_p4 RrC2125_p2 RrC8333_p1 RrC4979_p1 RrC7781_p3 RrC790_p4 RrC1477_p1 RrC5948_p1 RrC1769_p1 RrC1756_p2 RrC614_p9 RrC16992_p1
RrC143_p4 RrC5421_p2 RrC16560_p1 RrC4469_p1 RrC7351_p1 RrC1981_p5 RrC16292_p2 RrC45519_p1 RrC5308_p1 RrC722_p2 RrC8252_p1 RrC4593_p1 RrC645_p1 RrC4526_p3 RrC4549_p3 RrC6508_p4 RrC3336_p1 RrC10626_p1 RrC6798_p4 RrC5365_p4 RrC4_p17 RrC29074_p1 RrC1011_p6 RrC14090_p1 RrC628_p4
RrC1473_p1 RrC32961_p1 RrC1528_p1 RrC49682_p1 RrC11909_p2 RrC22895_p1 RrC7128_p1 RrC9693_p1 RrC4812_p2 RrC21793_p1 RrC18331_p1 RrC19212_p1 RrC17244_p1 RrC23243_p2 RrC9026_p2 RrC3400_p1 RrC12396_p2 RrC6722_p1 RrC2539_p3 RrC3066_p4 RrC7610_p3 RrC10666_p1 RrC1394_p2 RrC31751_p1 RrC12928_p1
RrC3531_p2 RrC597_p5 RrC7774_p1 RrC2282_p4 RrC199_p5 RrC2713_p6 RrC959_p7 RrC10020_p1 RrC4741_p3 RrC7678_p1 RrC19435_p2 RrC2333_p3 RrC18791_p1 RrC768_p3 RrC3984_p1 RrC948_p2 RrC1092_p3 RrC1643_p2 RrC12395_p1 RrC4761_p1 RrC7798_p1 RrC517_p3 RrC5958_p1 RrC363_p3 RrC847_p1
RrC14975_p1 RrC23904_p1 RrC30715_p1 RrC521_p1 RrC116_p6 RrC4505_p3 RrC34277_p1 RrC13500_p2 RrC5319_p2 RrC514_p5 RrC8191_p2 RrC58852_p1 RrC30411_p1 RrC157_p1 RrC3866_p1 RrC27316_p1 RrC3513_p2 RrC307_p9 RrC5935_p2 RrC15695_p1 RrC5726_p1 RrC29360_p1 RrC753_p4 RrC66_p5 RrC23061_p2
RrC3073_p2 RrC5535_p1 RrC14967_p1 RrC7837_p2 RrC13121_p1 RrC7733_p2 RrC6805_p1 RrC9086_p2 RrC42878_p1 RrC2146_p1 RrC10301_p1 RrC7096_p3 RrC1361_p2 RrC7746_p1 RrC13658_p1 RrC1214_p1 RrC9033_p1 RrC10574_p2 RrC28704_p1 RrC17082_p2 RrC6456_p2 RrC6300_p1 RrC10253_p1 RrC10792_p2 RrC9602_p2
RrC3508_p2 RrC1584_p3 RrC15012_p1 RrC4223_p4 RrC4939_p2 RrC42_p3 RrC7886_p1 RrC2193_p2 RrC35441_p1 RrC8466_p2 RrC4619_p2 RrC2092_p1 RrC2095_p5 RrC6456_p1 RrC1014_p2 RrC3333_p3 RrC4332_p3 RrC31145_p1 RrC199_p15 RrC27608_p1 RrC18827_p1 RrC5963_p1 RrC358_p5 RrC7704_p2 RrC1036_p3
RrC29948_p1 RrC7587_p1 RrC11958_p2 RrC1396_p1 RrC2599_p1 RrC8095_p2 RrC325_p4 RrC1731_p1 RrC47_p10 RrC44348_p1 RrC324_p8 RrC121_p1 RrC202_p1 RrC5839_p4 RrC14308_p1 RrC583_p6 RrC15486_p1 RrC4482_p1 RrC686_p9 RrC9667_p1 RrC685_p1 RrC201_p2 RrC5632_p1 RrC956_p5 RrC171_p3
RrC3176_p1 RrC106_p10 RrC125_p1 RrC2877_p1 RrC7796_p1 RrC4028_p2 RrC6463_p2 RrC653_p4 RrC1952_p3 RrC6770_p2 RrC8849_p2 RrC2404_p2 RrC2426_p1 RrC622_p4 RrC432_p5 RrC249_p4 RrC32318_p1 RrC2739_p2 RrC7852_p4 RrC28757_p2 RrC10316_p1 RrC13496_p2 RrC774_p1 RrC33983_p1 RrC1190_p2
RrC7358_p1 RrC10524_p1 RrC22514_p1 RrC3605_p3 RrC2257_p2 RrC5227_p1 RrC641_p5 RrC581_p3 RrC22614_p1 RrC53970_p1 RrC11628_p1 RrC11248_p1 RrC25_p4 RrC6230_p2 RrC653_p5 RrC4325_p2 RrC13_p6 RrC12742_p1 RrC812_p1 RrC13341_p1 RrC6362_p1 RrC1458_p5 RrC257_p1 RrC37783_p1 RrC24974_p1
RrC10142_p1 RrC1721_p2 RrC990_p1 RrC1719_p1 RrC313_p10 RrC724_p6 RrC4270_p6 RrC13595_p2 RrC13699_p1 RrC1328_p6 RrC16491_p1 RrC18597_p1 RrC1020_p1 RrC4883_p1 RrC18675_p1 RrC2296_p1 RrC233_p2 RrC12835_p1 RrC5920_p1 RrC244_p2 RrC9295_p2 RrC42_p1 RrC389_p2 RrC395_p2 RrC17746_p1
RrC1168_p1 RrC4661_p1 RrC23906_p1 RrC3687_p2 RrC2115_p4 RrC18003_p1 RrC11221_p3 RrC4774_p1 RrC537_p3 RrC8628_p1 RrC511_p7 RrC4488_p1 RrC866_p2 RrC6734_p3 RrC13865_p1 RrC22506_p1 RrC7310_p1 RrC8111_p1 RrC685_p2 RrC316_p7 RrC3581_p3 RrC265_p1 RrC15402_p1 RrC25336_p1 RrC8074_p1
RrC10264_p2 RrC201_p6 RrC1797_p1 RrC530_p5 RrC2365_p2 RrC20250_p1 RrC11149_p1 RrC1372_p2 RrC528_p5 RrC695_p1 RrC2520_p3 RrC823_p3 RrC2442_p1 RrC693_p5 RrC10062_p1 RrC686_p8 RrC5633_p2 RrC14433_p1 RrC14083_p1 RrC867_p3 RrC22894_p1 RrC949_p6 RrC1140_p1 RrC1659_p4 RrC582_p2
RrC2466_p1 RrC10265_p1 RrC12015_p2 RrC54568_p1 RrC23889_p1 RrC19621_p2 RrC21540_p1 RrC3681_p2 RrC192_p7 RrC657_p1 RrC28202_p1 RrC4109_p2 RrC12451_p1 RrC1364_p2 RrC4052_p2 RrC5283_p1 RrC1038_p5 RrC17435_p1 RrC26897_p1 RrC5148_p3 RrC19125_p1 RrC455_p5 RrC1800_p3 RrC2493_p1 RrC14903_p1
RrC7901_p1 RrC7312_p1 RrC11821_p2 RrC1490_p3 RrC1689_p1 RrC769_p6 RrC5318_p2 RrC214_p6 RrC68_p1 RrC310_p3 RrC7603_p1 RrC20234_p1 RrC6855_p2 RrC21580_p1 RrC8866_p1 RrC15924_p1 RrC6379_p2 RrC52381_p1 RrC14292_p3 RrC313_p12 RrC5351_p1 RrC4896_p2 RrC936_p4 RrC16455_p1 RrC2024_p3
RrC451_p9 RrC1951_p1 RrC37_p9 RrC4789_p2 RrC213_p9 RrC1699_p7 RrC84_p1 RrC427_p3 RrC684_p4 RrC1620_p2 RrC5501_p1 RrC13679_p1 RrC1854_p4 RrC1040_p7 RrC249_p2 RrC13010_p1 RrC2395_p4 RrC61838_p1 RrC676_p1 RrC8867_p3 RrC11100_p1 RrC8983_p2 RrC1055_p4 RrC25994_p2 RrC7482_p1
RrC18904_p1 RrC17325_p1 RrC4958_p5 RrC21618_p1 RrC4545_p2 RrC3048_p2 RrC7645_p2 RrC6829_p3 RrC1075_p3 RrC10811_p2 RrC15041_p1 RrC1124_p2 RrC11388_p1 RrC5339_p2 RrC20531_p1 RrC25741_p1 RrC2738_p1 RrC11827_p4 RrC14844_p1 RrC9477_p1 RrC706_p6 RrC4491_p1 RrC3629_p3 RrC10391_p2 RrC944_p5
RrC1049_p1 RrC9734_p2 RrC3643_p1 RrC198_p6 RrC199_p4 RrC8798_p1 RrC1984_p3 RrC2076_p2 RrC3827_p2 RrC11937_p2 RrC5710_p1 RrC620_p2 RrC475_p2 RrC10193_p1 RrC7712_p3 RrC25081_p1 RrC3834_p1 RrC10872_p1 RrC21071_p1 RrC11715_p2 RrC3704_p3 RrC13846_p1 RrC14518_p1 RrC1115_p2 RrC8484_p1
RrC2600_p6 RrC594_p1 RrC3955_p3 RrC3341_p4 RrC1332_p5 RrC84_p7 RrC1364_p5 RrC44227_p1 RrC1_p16 RrC9091_p4 RrC2479_p2 RrC34881_p1 RrC1298_p1 RrC8031_p2 RrC168_p2 RrC7765_p3 RrC8360_p1 RrC1686_p6 RrC508_p2 RrC5510_p3 RrC1879_p3 RrC28478_p1 RrC5319_p3 RrC18189_p1 RrC1233_p9
RrC5740_p2 RrC1390_p2 RrC684_p3 RrC1847_p2 RrC3782_p3 RrC14505_p1 RrC12888_p2 RrC9205_p3 RrC28388_p1 RrC5662_p1 RrC1401_p4 RrC1192_p4 RrC6065_p2 RrC3379_p2 RrC12439_p1 RrC1729_p3 RrC715_p1 RrC7281_p1 RrC40016_p1 RrC4359_p1 RrC4022_p1 RrC11885_p2 RrC565_p7 RrC1412_p2 RrC253_p1
